Nitrate reduction (assimilation) in Pseudomonas brassicacearum

Class: Nitrogen metabolism. Proteins placed by automatic annotation (unreviewed entries).

Other members. Genes: BK659_13410 (A0A423H5B3), BK660_16450 (A0A423I5E8)
